# Protein homeostasis > ubiquitin-proteasome system > N-degron pathways > Ac/N-degron pathway > Doa10 E3 ubiquitin ligase complex > E2 ubiquitin-conjugating component Ubc32

Organism: Capsicum annuum
Source: MapMan bin assignment (PLAZA 5.0)

Genes assigned to this bin (1):
- CAN.G484.58

Identifier: 19.2.1.1.1.2
Parent bin: Protein homeostasis > ubiquitin-proteasome system > N-degron pathways > Ac/N-degron pathway > Doa10 E3 ubiquitin ligase complex
